Organism: Nitratireductor pacificus pht-3B. Proteins placed by automatic annotation (unreviewed entries).

Other members. Genes: NA2_08721 (K2MER4), NA2_06363 (K2N726)

Pathway: purine nucleoside salvage (purine metabolism) in Nitratireductor pacificus pht-3B.
